IMP biosynthesis via salvage pathway in Rufibacter tibetensis

Class: Purine metabolism. Proteins placed by automatic annotation (unreviewed entries).

Sub-pathway: IMP from hypoxanthine
Step 1 of 1: hypoxanthine phosphoribosyltransferase (EC 2.4.2.8). Genes: DC20_13315 (A0A0P0CDC3)
  IMP + diphosphate = hypoxanthine + 5-phospho-alpha-D-ribose 1-diphosphate [RHEA:17973]
  GMP + diphosphate = guanine + 5-phospho-alpha-D-ribose 1-diphosphate [RHEA:25424]
